DNA replication - Tarenaya hassleriana (spider flower)
KEGG pathway thj03030
Organism: Tarenaya hassleriana (spider flower) (Eukaryotes > Plants > Eudicots > Caper family)
The steps and any description are KEGG's general ones. This genome's genes are matched to them by orthology.
Class: Genetic Information Processing > Replication and repair

A complex network of interacting proteins and enzymes is required for DNA replication. Generally, DNA replication follows a multistep enzymatic pathway. At the DNA replication fork, a DNA helicase (DnaB or MCM complex) precedes the DNA synthetic machinery and unwinds the duplex parental DNA in cooperation with the SSB or RPA. On the leading strand, replication occurs continuously in a 5 to 3 direction, whereas on the lagging strand, DNA replication occurs discontinuously by synthesis and joining of short Okazaki fragments. In prokaryotes, the leading strand replication apparatus consists of a DNA polymerase (pol III core), a sliding clamp (beta), and a clamp loader (gamma delta complex). The DNA primase (DnaG) is needed to form RNA primers. Normally, during replication of the lagging-strand DNA template, an RNA primer is removed either by an RNase H or by the 5 to 3 exonuclease activity of DNA pol I, and the DNA ligase joins the Okazaki fragments. In eukaryotes, three DNA polymerases (alpha, delta, and epsilon) have been identified. DNA primase forms a permanent complex with DNA polymerase alpha. PCNA and RFC function as a clamp and a clamp loader. FEN 1 and RNase H1 remove the RNA from the Okazaki fragments and DNA ligase I joins the DNA.

Genes:
- 104803364: single-stranded DNA-binding protein, mitochondrial-like [K03111]
- 104821851: single-stranded DNA-binding protein, mitochondrial-like [K03111]
- 104817879: DNA polymerase I A, chloroplastic/mitochondrial [K02335; EC 2.7.7.7]
- 104804633: replication protein A 70 kDa DNA-binding subunit B [K07466]
- 104806192: replication protein A 70 kDa DNA-binding subunit E-like isoform X1 [K07466]
- 104826582: replication protein A 70 kDa DNA-binding subunit A isoform X1 [K07466]
- 104819400: replication protein A 70 kDa DNA-binding subunit B-like [K07466]
- 104815801: proliferating cell nuclear antigen 2 [K04802]
- 104826301: proliferating cell nuclear antigen 2-like [K04802]
- 104808236: DNA replication ATP-dependent helicase/nuclease DNA2-like [K10742; EC 5.6.2.3, 3.1.-.-]
- 104818763: flap endonuclease 1 isoform X1 [K04799; EC 3.1.-.-]
- 104800577: DNA ligase 1 [K10747; EC 6.5.1.1, 6.5.1.6, 6.5.1.7]
- 104827210: DNA polymerase alpha catalytic subunit [K02320; EC 2.7.7.7]
- 104807895: DNA polymerase alpha subunit B isoform X1 [K02321]
- 104809335: DNA primase small subunit isoform X1 [K02684; EC 2.7.7.102]
- 104807138: probable DNA primase large subunit [K02685]
- 104825491: probable DNA primase large subunit isoform X1 [K02685]
- 104818425: DNA polymerase delta catalytic subunit [K02327; EC 2.7.7.7]
- 104824475: DNA polymerase delta small subunit isoform X1 [K02328]
- 104808089: uncharacterized protein LOC104808089 [K03504]
- 104820303: uncharacterized protein LOC104820303 [K03505]
- 104826411: DNA polymerase epsilon catalytic subunit A [K02324; EC 2.7.7.7]
- 104810934: DNA polymerase epsilon subunit B [K02325; EC 2.7.7.7]
- 104826426: DNA polymerase epsilon subunit 3 [K02326; EC 2.7.7.7]
- 104815749: DNA polymerase epsilon subunit C [K03506; EC 2.7.7.7]
- 104801409: DNA replication licensing factor MCM2 [K02540; EC 5.6.2.3]
- 104806124: DNA replication licensing factor MCM3 [K02541; EC 5.6.2.3]
- 104819624: DNA replication licensing factor MCM4 [K02212; EC 5.6.2.3]
- 104808931: DNA replication licensing factor MCM5 [K02209; EC 5.6.2.3]
- 104811945: DNA replication licensing factor MCM6 isoform X1 [K02542; EC 5.6.2.3]
- 104801305: DNA replication licensing factor MCM7 [K02210; EC 5.6.2.3]
- 104802929: replication protein A 32 kDa subunit B [K10739]
- 104803594: replication protein A 32 kDa subunit A [K10739]
- 104805250: replication protein A 14 kDa subunit B-like isoform X1 [K10740]
- 104804847: replication protein A 14 kDa subunit B [K10740]
- 104810945: replication factor C subunit 1 isoform X1 [K10754]
- 104800216: replication factor C subunit 4 [K10755]
- 104809417: replication factor C subunit 2 [K10755]
- 104800207: replication factor C subunit 5 [K10756]
- 104824562: replication factor C subunit 3 [K10756]
- 104824207: ribonuclease H2 subunit A [K10743; EC 3.1.26.4]
- 104811993: ribonuclease H2 subunit B isoform X1 [K10744]
- 104824253: uncharacterized protein C12B10.15c [K10745]
